XMP biosynthesis via de novo pathway in Phyllobacterium endophyticum

Class: Purine metabolism. Proteins placed by automatic annotation (unreviewed entries).

Sub-pathway: XMP from IMP
Step 1 of 1: IMP dehydrogenase (EC 1.1.1.205). Genes: guaB (CU100_06080, A0A2P7B1C7)
  IMP + NAD(+) + H2O = XMP + NADH + H(+) [RHEA:11708]
